One subsystem of AGORA2 Moraxella bovoculi 22581, a genome-scale metabolic model of Moraxella bovoculi 22581, version 2.01: 21 reactions and 14 genes.
Reactions are grouped by the subsystem they have in other AGORA2 strains.

- chorismate + L-glutamine → 4-amino-4-deoxychorismate + L-glutamate in the cytoplasm. 4-amino-4-deoxychorismate synthase (EC 2.6.1.85), encoded by AAX06_RS05050 or AAX06_RS05050 or AAX06_RS02065.
- 4-amino-4-deoxychorismate → 4-Aminobenzoate + H+ + Pyruvate in the cytoplasm. 4-aminobenzoate synthase (EC 4.1.3.38), encoded by AAX06_RS10735.
- 2-Amino-4-hydroxy-6-hydroxymethyl-7,8-dihydropteridine + 4-Aminobenzoate → Dihydropteroate + H2O in the cytoplasm. dihydropteroate synthase (EC 2.5.1.15), encoded by AAX06_RS07590.
- ATP + Dihydropteroate + L-glutamate → ADP + 7,8-Dihydrofolate + H+ + phosphate in the cytoplasm. dihydrofolate synthase (EC 6.3.2.12), encoded by AAX06_RS08270 and AAX06_RS08270.
- 7,8-Dihydrofolate + NADP+ ⇌ Folate + NADPH in the cytoplasm. dihydrofolate reductase (EC 1.5.1.3), encoded by AAX06_RS03205 or AAX06_RS09235.
- 7,8-Dihydrofolate + H+ + NADPH ⇌ NADP+ + 5,6,7,8-Tetrahydrofolate in the cytoplasm. Dihydrofolate Reductase (EC 1.5.1.3), encoded by AAX06_RS03205 or AAX06_RS09235.
- ATP + L-glutamate + 5,6,7,8-Tetrahydrofolate → ADP + H+ + phosphate + Tetrahydrofolyl-[Glu](2) in the cytoplasm. TetrahydrofolateL-glutamate gamma-ligase (ADP-forming) (EC 6.3.2.17), encoded by AAX06_RS08270 and AAX06_RS08270.
- 2-Amino-4-hydroxy-6-hydroxymethyl-7,8-dihydropteridine diphosphate + 4-Aminobenzoate → Dihydropteroate + Diphosphate in the cytoplasm. dihydropteroate synthase (EC 2.5.1.15), encoded by AAX06_RS07590.
- 10-Formyltetrahydrofolate + ATP + 4 L-glutamate → 10-formyltetrahydrofolate-[Glu](5) + ADP + 3 H2O + H+ + phosphate in the cytoplasm. Folylpolyglutamate Synthetase (10Fthf) (EC 6.3.2.17), encoded by AAX06_RS08270 and AAX06_RS08270.
- 7,8-dihydroneopterin 3-triphosphate(4-) + 3 H2O → Dihydroneopterin + 2 H+ + 3 phosphate in the cytoplasm. alkaline phosphatase (Dihydroneopterin) (EC 3.1.3.1), encoded by AAX06_RS10695.
- Dihydroneopterin → 2-Amino-4-hydroxy-6-hydroxymethyl-7,8-dihydropteridine + glycolaldehyde in the cytoplasm. dihydroneopterin aldolase (EC 4.1.2.25), encoded by AAX06_RS06595.
- 2-Amino-4-hydroxy-6-hydroxymethyl-7,8-dihydropteridine + ATP → 2-Amino-4-hydroxy-6-hydroxymethyl-7,8-dihydropteridine diphosphate + AMP + H+ in the cytoplasm. 2-amino-4-hydroxy-6-hydroxymethyldihydropteridine diphosphokinase (EC 2.7.6.3), encoded by AAX06_RS10945.
- 5-formyltetrahydrofolate(2-) + ATP → ADP + 5,10-Methenyltetrahydrofolate + phosphate in the cytoplasm. 5-Formethyltetrahydrofolate Cyclo-Ligase (EC 6.3.3.2), encoded by AAX06_RS05530.
- H2O + 5,10-Methenyltetrahydrofolate ⇌ 10-Formyltetrahydrofolate + H+ in the cytoplasm. Methenyltetrahydrofolate Cyclohydrolase (EC 3.5.4.9), encoded by AAX06_RS05225 and AAX06_RS05225.
- 10-Formyltetrahydrofolate + H2O → Formate + H+ + 5,6,7,8-Tetrahydrofolate in the cytoplasm. formyltetrahydrofolate deformylase (EC 3.5.1.10), encoded by AAX06_RS03335.
- 5,10-Methylenetetrahydrofolate + NADP+ ⇌ 5,10-Methenyltetrahydrofolate + NADPH in the cytoplasm. Methylenetetrahydrofolate Dehydrogenase (NADP) (EC 1.5.1.5), encoded by AAX06_RS05225 and AAX06_RS05225.
- 5-Methyltetrahydrofolate + NADP+ ⇌ 2 H+ + 5,10-Methylenetetrahydrofolate + NADPH in the cytoplasm. methylenetetrahydrofolate reductase NADPH2 (EC 1.5.1.20), no gene assigned.
- GTP + H2O → Formamidopyrimidine nucleoside triphosphate in the cytoplasm. GTP 7, 8-8, 9-Dihydrolase (EC 3.5.4.16), encoded by AAX06_RS05190.
- Formamidopyrimidine nucleoside triphosphate + H2O → 2,5-Diaminopyrimidine nucleoside triphosphate + Formate + H+ in the cytoplasm. Formamidopyrimidine Nucleoside Triphosphate 7, 8-8, 9-Dihydrolase (EC 3.5.4.16), encoded by AAX06_RS05190.
- 2,5-Diaminopyrimidine nucleoside triphosphate → 2,5-Diamino-6-(5-triphosphoryl-3,4-trihydroxy-2-oxopentyl)- amino-4-oxopyrimidine in the cytoplasm. GTP 7, 8-8, 9-Dihydrolase (EC 3.5.4.16), encoded by AAX06_RS05190.
- 7,8-dihydroneopterin 3-triphosphate(4-) + H2O → 2,5-Diamino-6-(5-triphosphoryl-3,4-trihydroxy-2-oxopentyl)- amino-4-oxopyrimidine in the cytoplasm. 2-Amino-4-Hydroxy-6- (Erythro-1, 2, 3-Trihydroxypropyl) Dihydropteridine Triphosphate 7, 8-8, 9-Dihydrolase (EC 3.5.4.16), encoded by AAX06_RS05190.

Subsystem: Folate metabolism